S-adenosyl-L-methionine biosynthesis in Postia placenta MAD-698-R-SB12

Class: Amino-acid biosynthesis. Proteins placed by automatic annotation (unreviewed entries).

Sub-pathway: S-adenosyl-L-methionine from L-methionine
Step 1 of 1: methionine adenosyltransferase (EC 2.5.1.6). Genes: POSPLADRAFT_1134325 (A0A1X6NA21)
  L-methionine + ATP + H2O = S-adenosyl-L-methionine + phosphate + diphosphate [RHEA:21080]

Not placed at a step:
Other members. Genes: POSPLADRAFT_1182108 (A0A1X6MX48)
